EMBL GEMs Rathayibacter toxicus WAC3373: Folate Metabolism
Organism: Rathayibacter toxicus WAC3373
10 reactions and 7 genes.
The model file names no subsystems; reactions are grouped by the subsystem or pathway that their identifiers have in BiGG, VMH, KEGG or MetaCyc, so a group may be only a fragment of its pathway.

1. Glycolaldehyde dehydrogenase, EC 1.2.1.21
   Glycolaldehyde + H2O + NAD+ => Glycolate + 2 H+ + NADH  (cytosol)
   Genes: AYW78_RS07540

2. Aminomethyltransferase, EC 2.1.2.10
   5-Formyltetrahydrofolate + H+ => H2O + 5,10-Methenyltetrahydrofolate  (cytosol)
   Genes: gcvT

3. Methenyltetrahydrofolate cyclohydrolase, EC 3.5.4.9
   H2O + 5,10-Methenyltetrahydrofolate <=> 10-Formyltetrahydrofolate + H+  (cytosol)
   Genes: AYW78_RS08660

4. Formyltetrahydrofolate deformylase, EC 3.5.1.10
   10-Formyltetrahydrofolate + H2O => Formate + H+ + 5,6,7,8-Tetrahydrofolate  (cytosol)
   Genes: purU

5. Glycine Cleavage System, EC 2.1.2.10
   Glycine + NAD+ + 5,6,7,8-Tetrahydrofolate => CO2 + 5,10-Methylenetetrahydrofolate + NADH + Ammonium  (cytosol)
   Genes: gcvH

6. Methylenetetrahydrofolate dehydrogenase (NADP), EC 1.5.1.5
   5,10-Methylenetetrahydrofolate + NADP+ <=> 5,10-Methenyltetrahydrofolate + NADPH  (cytosol)
   Genes: AYW78_RS08660

7. Tetrahydrofolate aminomethyltransferase, EC 2.1.2.10
   H2O + 5,10-Methenyltetrahydrofolate => 5-Formyltetrahydrofolate + H+  (cytosol)

8. 5 formethyltetrahydrofolate cyclo ligase, EC 6.3.3.2
   5-Formyltetrahydrofolate + ATP => ADP + 5,10-Methenyltetrahydrofolate + Phosphate  (cytosol)
   Genes: AYW78_RS08270

9. Methylenetetrahydrofolate dehydrogenase  NAD, EC 1.5.1.15
   5,10-Methylenetetrahydrofolate + NAD+ => 5,10-Methenyltetrahydrofolate + NADH  (cytosol)
   Genes: AYW78_RS08660

10. 5 10 methylenetetrahydrofolatereductase  NADPH, EC 1.5.1.20
   2 H+ + 5,10-Methylenetetrahydrofolate + NADPH => 5-Methyltetrahydrofolate + NADP+  (cytosol)
   Genes: AYW78_RS07245